Organism: Anaerococcus nagyae. Proteins placed by automatic annotation (unreviewed entries).

Sub-pathway: IMP from hypoxanthine
Step 1 of 1: hypoxanthine phosphoribosyltransferase (EC 2.4.2.8). Genes: hpt (DXA39_02330, A0A3E2TJD5)
  IMP + diphosphate = hypoxanthine + 5-phospho-alpha-D-ribose 1-diphosphate [RHEA:17973]
  GMP + diphosphate = guanine + 5-phospho-alpha-D-ribose 1-diphosphate [RHEA:25424]

Pathway: IMP biosynthesis via salvage pathway (purine metabolism) in Anaerococcus nagyae.
